MapMan bin: Protein homeostasis > protein quality control > mitochondrial Hsp70 chaperone system
Species: Durio zibethinus
Database: MapMan bin assignment (PLAZA 5.0)
Identifier: 19.1.3
Parent bin: Protein homeostasis > protein quality control
Child terms with annotated genes: Protein homeostasis > protein quality control > mitochondrial Hsp70 chaperone system > chaperone (mtHsc70) (3); Protein homeostasis > protein quality control > mitochondrial Hsp70 chaperone system > co-chaperone (Hsp40) (4); Protein homeostasis > protein quality control > mitochondrial Hsp70 chaperone system > nucleotide exchange factor (MGE) (2)

Protein homeostasis > protein quality control > mitochondrial Hsp70 chaperone system > chaperone (mtHsc70) (3):
- Duzib147G0818
- Duzib132G0431
- Duzib052G0770

Protein homeostasis > protein quality control > mitochondrial Hsp70 chaperone system > co-chaperone (Hsp40) (4):
Duzib093G1106, Duzib133G0442, Duzib116G0323, Duzib138G0929

Protein homeostasis > protein quality control > mitochondrial Hsp70 chaperone system > nucleotide exchange factor (MGE) (2):
Duzib170G0287, Duzib213G0933
